Pyrimidine synthesis in Streptococcus mutans ERR2221288
Subsystem of AGORA2 Streptococcus mutans ERR2221288, a genome-scale metabolic model of Streptococcus mutans ERR2221288, version 2.01. It holds 23 reactions and 16 genes.

- 2 ATP + L-glutamine + H2O + Bicarbonate => 2 ADP + Carbamoyl phosphate + L-glutamate + 2 H+ + phosphate in the cytosol. Carbamoyl-Phosphate Synthase (Glutamine-Hydrolysing) (EC 6.3.5.5), encoded by ERR2221288.contigs.RAST.CDS.2018 and ERR2221288.contigs.RAST.CDS.2017. Rhea 18636; KEGG R00575; MetaNetX MNXR96485.
- L-aspartate + Carbamoyl phosphate => N-Carbamoyl-L-aspartate + H+ + phosphate in the cytosol. aspartate carbamoyltransferase (EC 2.1.3.2), encoded by ERR2221288.contigs.RAST.CDS.2016. Rhea 20016; KEGG R01397; MetaNetX MNXR96080.
- (S)-dihydroorotate + H2O <=> N-Carbamoyl-L-aspartate + H+ in the cytosol. Dihydroorotase (EC 3.5.2.3), encoded by ERR2221288.contigs.RAST.CDS.1168. Rhea 24299; KEGG R01993; MetaNetX MNXR97428.
- ATP + L-glutamine + H2O + UTP => ADP + CTP + L-glutamate + 2 H+ + phosphate in the cytosol. CTP Synthase (Glutamine) (EC 6.3.4.2), encoded by ERR2221288.contigs.RAST.CDS.598. Rhea 26429; KEGG R00573; MetaNetX MNXR96945.
- (S)-dihydroorotate + Ubiquinone-8 => Orotate + Ubiquinol-8 in the cytosol. dihydoorotic acid dehydrogenase (quinone8) (EC 1.3.5.2), encoded by ERR2221288.contigs.RAST.CDS.1158 and (ERR2221288.contigs.RAST.CDS.1159 or ERR2221288.contigs.RAST.CDS.1774). MetaNetX MNXR68704.
- Orotate + 5-Phospho-alpha-D-ribose 1-diphosphate => Orotidine 5-phosphate + Diphosphate in the cytosol. Orotidine-5-phosphate pyrophosphate phosphoribosyltransferase (EC 2.4.2.10), encoded by ERR2221288.contigs.RAST.CDS.1161. MetaNetX MNXR69599.
- H+ + Orotidine 5-phosphate => CO2 + UMP in the cytosol. Orotidine-5-Phosphate Decarboxylase (EC 4.1.1.23), encoded by ERR2221288.contigs.RAST.CDS.1160. Rhea 11599; KEGG R00965; MetaNetX MNXR102190.
- (S)-dihydroorotate + Menaquinone 8 => Menaquinol 8 + Orotate in the cytosol. dihydroorotic acid (menaquinone-8) (EC 1.3.5.2), encoded by (ERR2221288.contigs.RAST.CDS.1159 or ERR2221288.contigs.RAST.CDS.1774) and ERR2221288.contigs.RAST.CDS.1158. MetaNetX MNXR26702.
- ATP + Uridine => ADP + H+ + UMP in the cytosol. Uridine Kinase (ATP:Uridine) (EC 2.7.1.213, 2.7.1.48), encoded by ERR2221288.contigs.RAST.CDS.1626. KEGG R00964; MetaNetX MNXR105162.
- Cytidine + dCTP => CMP + dCDP + H+ in the cytosol. cytidine kinase (dCTP:Cytidine) (EC 2.7.1.48), encoded by ERR2221288.contigs.RAST.CDS.1626. MetaNetX MNXR73903.
- Cytidine + dUTP => CMP + dUDP + H+ in the cytosol. cytidine kinase (dUTP:Cytidine) (EC 2.7.1.48), encoded by ERR2221288.contigs.RAST.CDS.1626. MetaNetX MNXR73904.
- Cytidine + dATP => CMP + dADP + H+ in the cytosol. cytidine kinase (dATP:Cytidine) (EC 2.7.1.48), encoded by ERR2221288.contigs.RAST.CDS.1626. MetaNetX MNXR59265.
- Cytidine + dGTP => CMP + dGDP + H+ in the cytosol. cytidine kinase (dGTP:Cytidine) (EC 2.7.1.48), encoded by ERR2221288.contigs.RAST.CDS.1626. MetaNetX MNXR73843.
- Cytidine + dTTP => CMP + dTDP + H+ in the cytosol. cytidine kinase (dTTP:Cytidine) (EC 2.7.1.48), encoded by ERR2221288.contigs.RAST.CDS.1626. MetaNetX MNXR73844.
- GTP + Uridine => GDP + H+ + UMP in the cytosol. uridine kinase (GTP:Uridine) (EC 2.7.1.48), encoded by ERR2221288.contigs.RAST.CDS.1626. KEGG R00968; MetaNetX MNXR105163.
- ITP(3-) + Uridine => H+ + IDP(3-) + UMP in the cytosol. uridine kinase (ITP:Uridine) (EC 2.7.1.48), encoded by ERR2221288.contigs.RAST.CDS.1626. KEGG R00970; MetaNetX MNXR105164.
- Uridine + UTP => H+ + UDP + UMP in the cytosol. uridine kinase (UTP:Uridine) (EC 2.7.1.48), encoded by ERR2221288.contigs.RAST.CDS.1626. MetaNetX MNXR73712.
- dCTP + Uridine => dCDP + H+ + UMP in the cytosol. uridine kinase (dCTP:Uridine) (EC 2.7.1.48), encoded by ERR2221288.contigs.RAST.CDS.1626. MetaNetX MNXR73895.
- dUTP + Uridine => dUDP + H+ + UMP in the cytosol. uridine kinase (dUTP:Uridine) (EC 2.7.1.48), encoded by ERR2221288.contigs.RAST.CDS.1626. MetaNetX MNXR73896.
- dATP + Uridine => dADP + H+ + UMP in the cytosol. uridine kinase (dATP:Uridine) (EC 2.7.1.48), encoded by ERR2221288.contigs.RAST.CDS.1626. MetaNetX MNXR59266.
- dGTP + Uridine => dGDP + H+ + UMP in the cytosol. uridine kinase (dGTP:Uridine) (EC 2.7.1.48), encoded by ERR2221288.contigs.RAST.CDS.1626. MetaNetX MNXR73814.
- dTTP + Uridine => dTDP + H+ + UMP in the cytosol. uridine kinase (dTTP:Uridine) (EC 2.7.1.48), encoded by ERR2221288.contigs.RAST.CDS.1626. MetaNetX MNXR73845.
- alpha-D-Ribose 5-phosphate + uracil <=> H2O + Pseudouridine 5-phosphate in the cytosol. yUMP synthetase (EC 4.2.1.70), encoded by (ERR2221288.contigs.RAST.CDS.608 and ERR2221288.contigs.RAST.CDS.1228) or unknown genes and ERR2221288.contigs.RAST.CDS.1813 and ERR2221288.contigs.RAST.CDS.2011 and unknown gene and ERR2221288.contigs.RAST.CDS.384). MetaNetX MNXR70083.